CTP biosynthesis via de novo pathway in Galactobacter valiniphilus

Class: Pyrimidine metabolism. Proteins placed by automatic annotation (unreviewed entries).

Sub-pathway: UDP from UMP (UMPK route)
Step 1 of 1: UMP kinase (EC 2.7.4.22). Genes: pyrH (DWB68_13890, A0A399JAI9)
  UMP + ATP = UDP + ADP [RHEA:24400]

Sub-pathway: CTP from UDP
Step 2 of 2: CTP synthase (glutamine hydrolyzing) (EC 6.3.4.2). Genes: pyrG (DWB68_05685, A0A399JFB7)
  UTP + L-glutamine + ATP + H2O = CTP + L-glutamate + ADP + phosphate + 2 H(+) [RHEA:26426]
  UTP + NH4(+) + ATP = CTP + ADP + phosphate + 2 H(+) [RHEA:16597]
  L-glutamine + H2O = L-glutamate + NH4(+) [RHEA:15889]
